Glycolysis / Gluconeogenesis - Corynebacterium yudongzhengii
KEGG pathway cyz00010
Organism: Corynebacterium yudongzhengii (Prokaryotes > Bacteria > Actinomycetota > Corynebacterium)
Projected from a reference pathway through KEGG orthologs, so not all of it need apply to this organism.
Class: Metabolism > Carbohydrate metabolism

Glycolysis is the process of converting glucose into pyruvate and generating small amounts of ATP (energy) and NADH (reducing power). It is a central pathway that produces important precursor metabolites: six-carbon compounds of glucose-6P and fructose-6P and three-carbon compounds of glycerone-P, glyceraldehyde-3P, glycerate-3P, phosphoenolpyruvate, and pyruvate. Acetyl-CoA, another important precursor metabolite, is produced by oxidative decarboxylation of pyruvate. When the enzyme genes of this pathway are examined in completely sequenced genomes, the reaction steps of three-carbon compounds from glycerone-P to pyruvate form a conserved core module, which is found in almost all organisms and which sometimes contains operon structures in bacterial genomes. Gluconeogenesis is a synthesis pathway of glucose from noncarbohydrate precursors. It is essentially a reversal of glycolysis with minor variations of alternative paths.

## Glycolysis (Embden-Meyerhof pathway), glucose => pyruvate (module M00001, complete in this genome)
1) alpha-D-Glucose => alpha-D-Glucose 6-phosphate. ATP + alpha-D-Glucose <=> ADP + alpha-D-Glucose 6-phosphate (R01786, EC 2.7.1.2). Catalysed by glucokinase: C3B44_03575, C3B44_08400. Alternatively: Polyphosphate + alpha-D-Glucose <=> Polyphosphate + alpha-D-Glucose 6-phosphate (R02189, EC 2.7.1.63). Catalysed by polyphosphate glucokinase: C3B44_04835.
2) alpha-D-Glucose 6-phosphate <=> D-Fructose 6-phosphate (R13199, EC 5.3.1.9). Catalysed by glucose-6-phosphate isomerase: C3B44_08120.
3) D-Fructose 6-phosphate => D-Fructose 1,6-bisphosphate. ATP + D-Fructose 6-phosphate <=> ADP + D-Fructose 1,6-bisphosphate (R00756, EC 2.7.1.11). Catalysed by ATP-dependent phosphofructokinase / diphosphate-dependent phosphofructokinase: C3B44_06645.
4) D-Fructose 1,6-bisphosphate <=> Glycerone phosphate + D-Glyceraldehyde 3-phosphate (R01068, EC 4.1.2.13). Catalysed by fructose-bisphosphate aldolase, class II: C3B44_09075, C3B44_10405.
5) Glycerone phosphate <=> D-Glyceraldehyde 3-phosphate. D-Glyceraldehyde 3-phosphate <=> Glycerone phosphate (R01015, EC 5.3.1.1). Catalysed by triosephosphate isomerase (TIM): C3B44_05355.
6) D-Glyceraldehyde 3-phosphate <=> 3-Phospho-D-glyceroyl phosphate. D-Glyceraldehyde 3-phosphate + Orthophosphate + NAD+ <=> 3-Phospho-D-glyceroyl phosphate + NADH + H+ (R01061, EC 1.2.1.12). Catalysed by glyceraldehyde 3-phosphate dehydrogenase (phosphorylating): gap (C3B44_05345), C3B44_07870.
7) 3-Phospho-D-glyceroyl phosphate <=> 3-Phospho-D-glycerate. ATP + 3-Phospho-D-glycerate <=> ADP + 3-Phospho-D-glyceroyl phosphate (R01512, EC 2.7.2.3). Catalysed by phosphoglycerate kinase: pgk (C3B44_05350).
8) 3-Phospho-D-glycerate <=> 2-Phospho-D-glycerate. 2-Phospho-D-glycerate <=> 3-Phospho-D-glycerate (R01518, EC 5.4.2.11). Catalysed by 2,3-bisphosphoglycerate-dependent phosphoglycerate mutase: gpmA (C3B44_01335).
9) 2-Phospho-D-glycerate <=> Phosphoenolpyruvate. 2-Phospho-D-glycerate <=> Phosphoenolpyruvate + H2O (R00658, EC 4.2.1.11). Catalysed by enolase 1/2/3: C3B44_07620.
10) Phosphoenolpyruvate => Pyruvate. ATP + Pyruvate <=> ADP + Phosphoenolpyruvate (R00200, EC 2.7.1.40). Catalysed by pyruvate kinase: pyk (C3B44_03955), C3B44_11060.

## Gluconeogenesis, oxaloacetate => fructose-6P (module M00003, complete in this genome)
1) Oxaloacetate => Phosphoenolpyruvate. GTP + Oxaloacetate <=> GDP + Phosphoenolpyruvate + CO2 (R00431, EC 4.1.1.32). Catalysed by phosphoenolpyruvate carboxykinase (GTP): C3B44_10880. Alternatively: ITP + Oxaloacetate <=> IDP + Phosphoenolpyruvate + CO2 (R00726, EC 4.1.1.32). Catalysed by phosphoenolpyruvate carboxykinase (GTP): C3B44_10880.
2) Phosphoenolpyruvate <=> 2-Phospho-D-glycerate. Reaction R00658 (C3B44_07620), as in step 9 of module M00001.
3) 2-Phospho-D-glycerate <=> 3-Phospho-D-glycerate. Reaction R01518 (gpmA), as in step 8 of module M00001.
4) 3-Phospho-D-glycerate <=> 3-Phospho-D-glyceroyl phosphate. Reaction R01512 (pgk), as in step 7 of module M00001.
5) 3-Phospho-D-glyceroyl phosphate <=> D-Glyceraldehyde 3-phosphate. Reaction R01061 (gap, C3B44_07870), as in step 6 of module M00001.
6) D-Glyceraldehyde 3-phosphate <=> Glycerone phosphate. Reaction R01015 (C3B44_05355), as in step 5 of module M00001.
7) Glycerone phosphate + D-Glyceraldehyde 3-phosphate <=> D-Fructose 1,6-bisphosphate. Reaction R01068 (C3B44_09075, C3B44_10405), as in step 4 of module M00001.
8) D-Fructose 1,6-bisphosphate => D-Fructose 6-phosphate. D-Fructose 1,6-bisphosphate + H2O <=> D-Fructose 6-phosphate + Orthophosphate (R00762, EC 3.1.3.11). Catalysed by fructose-1,6-bisphosphatase II: glpX (C3B44_07470).

## Pyruvate oxidation, pyruvate => acetyl-CoA (module M00307, complete in this genome)
1) Pyruvate + Thiamin diphosphate => 2-(alpha-Hydroxyethyl)thiamine diphosphate. Pyruvate + Thiamin diphosphate <=> 2-(alpha-Hydroxyethyl)thiamine diphosphate + CO2 (R00014, EC 1.2.4.1). Catalysed by pyruvate dehydrogenase E1 component: aceE (C3B44_03275).
2) 2-(alpha-Hydroxyethyl)thiamine diphosphate + Enzyme N6-(lipoyl)lysine <=> [Dihydrolipoyllysine-residue acetyltransferase] S-acetyldihydrolipoyllysine + Thiamin diphosphate (R03270, EC 1.2.4.1). Catalysed by pyruvate dehydrogenase E1 component: aceE.
3) [Dihydrolipoyllysine-residue acetyltransferase] S-acetyldihydrolipoyllysine <=> Acetyl-CoA + Enzyme N6-(dihydrolipoyl)lysine. Acetyl-CoA + Enzyme N6-(dihydrolipoyl)lysine <=> CoA + [Dihydrolipoyllysine-residue acetyltransferase] S-acetyldihydrolipoyllysine (R02569, EC 2.3.1.12). Catalysed by pyruvate dehydrogenase E2 component (dihydrolipoyllysine-residue acetyltransferase): C3B44_03485.
  Alternative to steps 1-3: Pyruvate => Acetyl-CoA. Pyruvate + CoA + NAD+ <=> Acetyl-CoA + CO2 + NADH + H+ (R00209, EC 1.2.1.104). Catalysed by pyruvate dehydrogenase E1 component: aceE; dihydrolipoyl dehydrogenase: lpdA (C3B44_01205); pyruvate dehydrogenase E2 component (dihydrolipoyllysine-residue acetyltransferase): C3B44_03485.
4) Enzyme N6-(dihydrolipoyl)lysine <=> Enzyme N6-(lipoyl)lysine. Enzyme N6-(dihydrolipoyl)lysine + NAD+ <=> Enzyme N6-(lipoyl)lysine + NADH + H+ (R07618, EC 1.8.1.4). Catalysed by dihydrolipoyl dehydrogenase: lpdA.

## Further reactions
  beta-D-Glucose => beta-D-Glucose 6-phosphate. ATP + beta-D-Glucose <=> ADP + beta-D-Glucose 6-phosphate (R01600, EC 2.7.1.2). Catalysed by glucokinase: C3B44_03575, C3B44_08400.
  beta-D-Glucose => beta-D-Glucose 6-phosphate. Polyphosphate + beta-D-Glucose <=> Polyphosphate + beta-D-Glucose 6-phosphate (R02187, EC 2.7.1.63). Catalysed by polyphosphate glucokinase: C3B44_04835.
  alpha-D-Glucose 6-phosphate <=> beta-D-Glucose 6-phosphate (R02739, EC 5.1.3.15, 5.3.1.9). Catalysed by glucose-6-phosphate 1-epimerase: C3B44_08805; glucose-6-phosphate isomerase: C3B44_08120.
  alpha-D-Glucose 6-phosphate <=> beta-D-Fructose 6-phosphate (R02740, EC 5.3.1.9). Catalysed by glucose-6-phosphate isomerase: C3B44_08120.
  D-Fructose 6-phosphate <=> D-Fructose 1,6-bisphosphate. Diphosphate + D-Fructose 6-phosphate <=> Orthophosphate + D-Fructose 1,6-bisphosphate (R00764, EC 2.7.1.90). Catalysed by ATP-dependent phosphofructokinase / diphosphate-dependent phosphofructokinase: C3B44_06645.
  Acetaldehyde <=> Acetate. Acetaldehyde + NADP+ + H2O <=> Acetate + NADPH + H+ (R00711, EC 1.2.1.-). Catalysed by aldehyde dehydrogenase: C3B44_10535.
  (S)-Lactate <=> Pyruvate. (S)-Lactate + NAD+ <=> Pyruvate + NADH + H+ (R00703, EC 1.1.1.27). Catalysed by L-lactate dehydrogenase: C3B44_11065.
  Ethanol <=> Acetaldehyde. Ethanol + NAD+ <=> Acetaldehyde + NADH + H+ (R00754, EC 1.1.1.1). Catalysed by alcohol dehydrogenase, propanol-preferring: C3B44_07405.
  D-Glucose 1-phosphate <=> alpha-D-Glucose 6-phosphate (R00959, EC 5.4.2.2). Catalysed by phosphoglucomutase: C3B44_09595.

## Compounds on the reference map, across all species
Pyruvate; Acetyl-CoA; D-Glucose; Acetate; Oxaloacetate; Thiamin diphosphate; Phosphoenolpyruvate; Acetaldehyde; D-Fructose 6-phosphate; D-Glucose 1-phosphate; Glycerone phosphate; D-Glyceraldehyde 3-phosphate; (S)-Lactate; 3-Phospho-D-glycerate; beta-D-Glucose; 3-Phospho-D-glyceroyl phosphate; alpha-D-Glucose; D-Fructose 1,6-bisphosphate; Ethanol; 2-Phospho-D-glycerate; alpha-D-Glucose 6-phosphate; 2,3-Bisphospho-D-glycerate; beta-D-Glucose 6-phosphate; Salicin; 2-(alpha-Hydroxyethyl)thiamine diphosphate; Arbutin; Arbutin 6-phosphate; Salicin 6-phosphate; Enzyme N6-(lipoyl)lysine; Enzyme N6-(dihydrolipoyl)lysine; [Dihydrolipoyllysine-residue acetyltransferase] S-acetyldihydrolipoyllysine

## Modules complete in this genome
  Glycolysis, core module involving three-carbon compounds (M00002)
  Gluconeogenesis, oxaloacetate => fructose-6P (M00003)
  Glycolysis (Embden-Meyerhof pathway), glucose => pyruvate (M00001)
  Pyruvate oxidation, pyruvate => acetyl-CoA (M00307)

## Related pathways
  Citrate cycle (TCA cycle); Pentose phosphate pathway; Starch and sucrose metabolism; Pyruvate metabolism; Propanoate metabolism; Carbon fixation by Calvin cycle
